Short day regulated expression of florigens

Organism: Phyllostachys edulis
Source: Plant Reactome R-PED-8934108; GO: inflorescence development (GO:0010229)

Inferred computationally, by protein orthology, from the curated rice pathway; names of forms and residue numbers follow that pathway's proteins.

Part of: Inflorescence development

Steps, following the curated links (steps without a link are placed after those that make their inputs):

(1) Expression of Hd1 under short day photoperiod
Outputs: Homologues of Hd1
Takes place in: nucleoplasm
Where:
  Homologues of Hd1 = any of PH01002641G0320, PH01000048G0270, PH01000459G0310, PH01000765G0010, PH01001462G0020, PH01002727G0080, PH01001834G0210, PH01000481G0620, PH01005551G0030, PH01000780G0510
Next: step 2

(2) Expression of Ghd8 under short day photoperiod
Outputs: Homologues of Ghd8
Takes place in: nucleoplasm
Positive regulators: Homologues of Hd1
Where:
  Homologues of Ghd8 = any of PH01003793G0200, PH01000464G0680, PH01001655G0060, PH01000022G1910

(3) Expression of Hd3a under short day photoperiod
Outputs: PH01002288G0050
Takes place in: nucleoplasm
Positive regulators: Hd1:HAL3
Inhibitors (-): Homologues of Hd1 | Ehd1:RR1 heterodimer
Where:
  Hd1:HAL3 = complex of Homologues of HAL3, Homologues of Hd1
  Homologues of HAL3 = any of PH01001077G0300, PH01000014G1060
  Ehd1:RR1 heterodimer = complex of Homologues of Phosphorylated Ehd1 at Asp-63, Ghost homologue of Phosphorylated RR1 at Asp-63
  Homologues of Phosphorylated Ehd1 at Asp-63 = any of phospho-PH01000033G2090, phospho-PH01000007G2860, phospho-PH01000793G0190, phospho-PH01000933G0470, phospho-PH01002585G0310, phospho-PH01000101G1810
  phospho-PH01000033G2090: with phosphorylated residue
  phospho-PH01000007G2860: with phosphorylated residue
  phospho-PH01000793G0190: with phosphorylated residue
  phospho-PH01000933G0470: with phosphorylated residue
  phospho-PH01002585G0310: with phosphorylated residue
  phospho-PH01000101G1810: with phosphorylated residue

(4) Expression of MADS51 under short day photoperiod
Outputs: Homologues of MADS51
Takes place in: nucleoplasm
Where:
  Homologues of MADS51 = any of PH01002755G0230, PH01000216G0990, PH01000117G1210, PH01002152G0090, PH01001303G0110, PH01001952G0230, PH01003178G0150, PH01000518G0720, PH01002743G0050

(5) Expression of Ehd1 under short day photoperiod
Outputs: Homologues of Ehd1
Takes place in: nucleoplasm
Positive regulators: Homologues of Ghd8 | Homologues of MADS51 | Homologues of Ehd3 | Homologues of Ehd2
Where:
  Homologues of Ehd1 = any of PH01000033G2090, PH01000007G2860, PH01000793G0190, PH01000933G0470, PH01002585G0310, PH01000101G1810
  Homologues of Ehd3 = any of PH01003638G0120, PH01005771G0070, PH01005072G0040, PH01002971G0120, PH01000881G0100
  Homologues of Ehd2 = any of PH01000211G1040, PH01000353G0020, PH01000546G0810, PH01003903G0070, PH01000194G0810, PH01002980G0030, PH01000200G0080, PH01001028G0270, PH01000263G0900

(6) Phosphorylation of Ehd1
Reaction: Homologues of Ehd1 + ATP → Homologues of Phosphorylated Ehd1 at Asp-63 + ADP
Takes place in: nucleoplasm

(7) Homodimerization of phosphorylated Ehd1
Reaction: 2 Homologues of Phosphorylated Ehd1 at Asp-63 → Ehd1 homodimer
Takes place in: nucleoplasm
Where:
  Ehd1 homodimer = complex of 2 Homologues of Phosphorylated Ehd1 at Asp-63

(8) Expression of RFT1 under short day photoperiod
Outputs: PH01002288G0050
Takes place in: nucleoplasm
Positive regulators: Ehd1 homodimer

(9) Expression of MADS50 (ABA-independent)
Outputs: Homologues of MADS50
Takes place in: nucleoplasm
Where:
  Homologues of MADS50 = any of PH01000059G1270, PH01000222G1190, PH01002152G0120, PH01000759G0450, PH01001188G0490

Members (51): PH01000007G2860, PH01000014G1060, PH01000022G1910, PH01000033G2090, PH01000048G0270, PH01000059G1270, PH01000101G1810, PH01000117G1210, PH01000194G0810, PH01000200G0080, PH01000211G1040, PH01000216G0990, PH01000222G1190, PH01000263G0900, PH01000353G0020, PH01000459G0310, PH01000464G0680, PH01000481G0620, PH01000518G0720, PH01000546G0810, PH01000759G0450, PH01000765G0010, PH01000780G0510, PH01000793G0190, PH01000881G0100, PH01000933G0470, PH01001028G0270, PH01001077G0300, PH01001188G0490, PH01001303G0110, PH01001462G0020, PH01001655G0060, PH01001834G0210, PH01001952G0230, PH01002152G0090, PH01002152G0120, PH01002288G0050, PH01002585G0310, PH01002641G0320, PH01002727G0080, PH01002743G0050, PH01002755G0230, PH01002971G0120, PH01002980G0030, PH01003178G0150, PH01003638G0120, PH01003793G0200, PH01003903G0070, PH01005072G0040, PH01005551G0030, PH01005771G0070